UMP biosynthesis via de novo pathway in Hymenobacter lapidarius

Class: Pyrimidine metabolism. Proteins placed by automatic annotation (unreviewed entries).

Sub-pathway: (S)-dihydroorotate from bicarbonate
Step 1 of 3: carbamoyl-phosphate synthase (glutamine-hydrolyzing) (EC 6.3.5.5); glutaminase (EC 3.5.1.2). Genes: carA (BEN47_14360, A0A1G1T4H8)
  hydrogencarbonate + L-glutamine + 2 ATP + H2O = carbamoyl phosphate + L-glutamate + 2 ADP + phosphate + 2 H(+) [RHEA:18633]
  L-glutamine + H2O = L-glutamate + NH4(+) [RHEA:15889]

Sub-pathway: orotate from (S)-dihydroorotate (quinone route)
Step 1 of 1: dihydroorotate dehydrogenase (quinone) (EC 1.3.5.2). Genes: pyrD (BEN47_04550, A0A1G1SVJ2)
  (S)-dihydroorotate + a quinone = orotate + a quinol [RHEA:30187]

Sub-pathway: UMP from orotate
Step 1 of 2: orotate phosphoribosyltransferase (EC 2.4.2.10). Genes: pyrE (BEN47_04970, A0A1G1STK4)
  orotidine 5'-phosphate + diphosphate = orotate + 5-phospho-alpha-D-ribose 1-diphosphate [RHEA:10380]
Step 2 of 2: orotidine-5'-phosphate decarboxylase (EC 4.1.1.23). Genes: BEN47_04975 (A0A1G1STP6)
  orotidine 5'-phosphate + H(+) = UMP + CO2 [RHEA:11596]

Not placed at a step:
Other members. Genes: BEN47_04980 (A0A1G1STM5)
